Pathway: Polyketide sugar unit biosynthesis - Xanthomonas campestris pv. campestris ATCC 33913
KEGG pathway xcc00523
Organism: Xanthomonas campestris pv. campestris ATCC 33913 (Prokaryotes > Bacteria > other Gammaproteobacteria > Xanthomonas)
Projected from a reference pathway through KEGG orthologs, so not all of it need apply to this organism.
Class: Metabolism > Metabolism of terpenoids and polyketides

## dTDP-L-Rha biosynthesis, Glc-1P => dTDP-L-Rha (module M00793, complete in this genome)
1) D-Glucose 1-phosphate => dTDP-glucose. dTTP + D-Glucose 1-phosphate <=> Diphosphate + dTDP-glucose (R02328, EC 2.7.7.24). Catalysed by glucose-1-phosphate thymidylyltransferase: rmlA (XCC0622).
2) dTDP-glucose => dTDP-4-oxo-6-deoxy-D-glucose. dTDP-glucose <=> dTDP-4-oxo-6-deoxy-D-glucose + H2O (R06513, EC 4.2.1.46). Catalysed by dTDP-glucose 4,6-dehydratase: rmlB (XCC0621).
3) dTDP-4-oxo-6-deoxy-D-glucose <=> dTDP-4-dehydro-beta-L-rhamnose (R06514, EC 5.1.3.13). Catalysed by dTDP-4-dehydrorhamnose 3,5-epimerase: rmlC (XCC0623), rfbD (XCC2013).
4) dTDP-4-dehydro-beta-L-rhamnose => dTDP-L-rhamnose. dTDP-L-rhamnose + NADP+ <=> dTDP-4-dehydro-beta-L-rhamnose + NADPH + H+ (R02777, EC 1.1.1.133). Catalysed by dTDP-4-dehydrorhamnose reductase: rmlD (XCC0624).

## Modules complete in this genome
* dTDP-L-Rha biosynthesis, Glc-1P => dTDP-L-Rha (M00793)
